# One carbon pool by folate - Streptomyces griseus
KEGG pathway sgr00670
Organism: Streptomyces griseus (Prokaryotes > Bacteria > Actinomycetota > Streptomyces)
Genes are placed on KEGG's reference pathway by orthology. The organism may not use every step.
Class: Metabolism > Metabolism of cofactors and vitamins

Betaine biosynthesis, choline => betaine (module M00555, complete in this genome):
Step 1: Choline => Betaine aldehyde. Choline + Oxygen <=> Betaine aldehyde + Hydrogen peroxide (R01022, EC 1.1.3.17). Catalysed by choline oxidase: SGR_1535.
Step 2: Betaine aldehyde => Betaine. Betaine aldehyde + NAD+ + H2O <=> Betaine + NADH + 2 H+ (R02565, EC 1.2.1.8). Catalysed by betaine-aldehyde dehydrogenase: SGR_1084, SGR_1533, SGR_1838, SGR_1845. Alternatively: Betaine aldehyde + NADP+ + H2O <=> Betaine + NADPH + 2 H+ (R02566, EC 1.2.1.8). Catalysed by betaine-aldehyde dehydrogenase: SGR_1084, SGR_1533, SGR_1838, SGR_1845. Alternatively: Betaine aldehyde + Oxygen + H2O <=> Betaine + Hydrogen peroxide (R08211, EC 1.1.3.17). Catalysed by choline oxidase: SGR_1535.

Methionine degradation (module M00035, complete in this genome):
Step 1: L-Methionine => S-Adenosyl-L-methionine. Orthophosphate + Diphosphate + S-Adenosyl-L-methionine <=> ATP + L-Methionine + H2O (R00177, EC 2.5.1.6). Catalysed by S-adenosylmethionine synthetase: SGR_6058.
Step 2: S-Adenosyl-L-methionine => S-Adenosyl-L-homocysteine. S-Adenosyl-L-methionine + DNA cytosine <=> S-Adenosyl-L-homocysteine + 5-Methylcytosine in DNA (R04858, EC 2.1.1.37). Catalysed by DNA (cytosine-5)-methyltransferase 1: SGR_2903, SGR_3347, SGR_3358, SGR_4675, SGR_4676.
Step 3: S-Adenosyl-L-homocysteine => L-Homocysteine. S-Adenosyl-L-homocysteine + H2O <=> Adenosine + L-Homocysteine (R00192, EC 3.13.2.1). Catalysed by adenosylhomocysteinase: SGR_4513.
Step 4: L-Serine + L-Homocysteine => L-Cystathionine. L-Serine + L-Homocysteine <=> L-Cystathionine + H2O (R01290, EC 4.2.1.22). Catalysed by cystathionine beta-synthase: SGR_4452.

C1-unit interconversion, prokaryotes (module M00140, partly present):
Step 1: Tetrahydrofolate <=> 5,10-Methylenetetrahydrofolate. 5,10-Methylenetetrahydrofolate + Glycine + H2O <=> Tetrahydrofolate + L-Serine (R00945, EC 2.1.2.1). Catalysed by glycine hydroxymethyltransferase: SGR_2047, SGR_2172, SGR_2593.
Step 2: 5,10-Methylenetetrahydrofolate <=> 5,10-Methenyltetrahydrofolate. 5,10-Methylenetetrahydrofolate + NADP+ <=> 5,10-Methenyltetrahydrofolate + NADPH (R01220, EC 1.5.1.5). Catalysed by methylenetetrahydrofolate dehydrogenase (NADP+) / methenyltetrahydrofolate cyclohydrolase: SGR_2714.
Step 3: 5,10-Methenyltetrahydrofolate <=> 10-Formyltetrahydrofolate. 5,10-Methenyltetrahydrofolate + H2O <=> 10-Formyltetrahydrofolate + H+ (R01655, EC 3.5.4.9). Catalysed by methylenetetrahydrofolate dehydrogenase (NADP+) / methenyltetrahydrofolate cyclohydrolase: SGR_2714.
Step 4: 10-Formyltetrahydrofolate <=> Tetrahydrofolate. Reaction R00943. No gene is listed for this step.

Further reactions:
- L-Cystathionine => L-Cysteine. L-Cystathionine + H2O <=> L-Cysteine + Ammonia + 2-Oxobutanoate (R01001, EC 4.4.1.1). Catalysed by cystathionine gamma-lyase: SGR_3660.
- 5-Methyltetrahydrofolate <=> Tetrahydrofolate. 5-Methyltetrahydrofolate + L-Homocysteine <=> Tetrahydrofolate + L-Methionine (R00946, EC 2.1.1.13). Catalysed by 5-methyltetrahydrofolate--homocysteine methyltransferase: SGR_5847.
- Tetrahydrofolate <=> 5,10-Methylenetetrahydrofolate. [Protein]-S8-aminomethyldihydrolipoyllysine + Tetrahydrofolate <=> Dihydrolipoylprotein + 5,10-Methylenetetrahydrofolate + Ammonia (R04125, EC 2.1.2.10). Catalysed by glycine cleavage system T protein (aminomethyltransferase): SGR_2045.
- 5,10-Methylenetetrahydrofolate <=> Tetrahydrofolate. 5,10-Methylenetetrahydrofolate + dUMP + NADPH + H+ <=> Tetrahydrofolate + dTMP + NADP+ (R06613, EC 2.1.1.148). Catalysed by thymidylate synthase (FAD): SGR_1777.
- 5,10-Methylenetetrahydrofolate => 5-Methyltetrahydrofolate. 5-Methyltetrahydrofolate + NAD+ <=> 5,10-Methylenetetrahydrofolate + NADH + H+ (R07168, EC 1.5.1.54). Catalysed by methylenetetrahydrofolate reductase (NADH): SGR_5399.
- 5,10-Methenyltetrahydrofolate => Folinic acid. Folinic acid <=> 5,10-Methenyltetrahydrofolate + H2O (R02300, EC 2.1.2.10). Catalysed by glycine cleavage system T protein (aminomethyltransferase): SGR_2045.
- Folinic acid => 5,10-Methenyltetrahydrofolate. ATP + Folinic acid + H+ <=> ADP + Orthophosphate + 5,10-Methenyltetrahydrofolate (R02301, EC 6.3.3.2). Catalysed by 5-formyltetrahydrofolate cyclo-ligase: SGR_4295.
- 5,10-Methenyltetrahydrofolate => Tetrahydrofolate. 5'-Phosphoribosylglycinamide + 5,10-Methenyltetrahydrofolate + H2O <=> 5'-Phosphoribosyl-N-formylglycinamide + Tetrahydrofolate (R04326, EC 2.1.2.2). Catalysed by phosphoribosylglycinamide formyltransferase 1: SGR_2718.
- 10-Formyltetrahydrofolate => Tetrahydrofolate. 10-Formyltetrahydrofolate + H2O <=> Formate + Tetrahydrofolate (R00944, EC 3.5.1.10). Catalysed by formyltetrahydrofolate deformylase: SGR_3063.
- 10-Formyltetrahydrofolate <=> Tetrahydrofolate. 10-Formyltetrahydrofolate + 5'-Phosphoribosylglycinamide <=> Tetrahydrofolate + 5'-Phosphoribosyl-N-formylglycinamide (R04325, EC 2.1.2.2). Catalysed by phosphoribosylglycinamide formyltransferase 1: SGR_2718.
- 10-Formyltetrahydrofolate <=> Tetrahydrofolate. 10-Formyltetrahydrofolate + 1-(5'-Phosphoribosyl)-5-amino-4-imidazolecarboxamide <=> Tetrahydrofolate + 1-(5'-Phosphoribosyl)-5-formamido-4-imidazolecarboxamide (R04560, EC 2.1.2.3). Catalysed by phosphoribosylaminoimidazolecarboxamide formyltransferase / IMP cyclohydrolase: SGR_2717.
- L-Homocysteine => L-Methionine. S-Methyl-L-methionine + L-Homocysteine <=> 2 L-Methionine (R11063, EC 2.1.1.10). Catalysed by homocysteine S-methyltransferase: SGR_1576.

Other genes on the map:
- SGR_6151: putative glycine dehydrogenase [K00281; EC 1.4.4.2]
- SGR_5330: putative dihydrolipoamide dehydrogenase [K00382; EC 1.8.1.4]
- SGR_2046: putative glycine cleavage system protein H [K02437]

Modules complete in this genome:
- Methionine degradation (M00035)
- Cysteine biosynthesis, homocysteine + serine => cysteine (M00338)
- Betaine biosynthesis, choline => betaine (M00555)
- Glycine cleavage system (M00621)
